Organism: Manihot esculenta
Source: MapMan bin assignment (MapMan store resource 540)

Genes assigned to this bin (2):
- LOC110609135 (4-hydroxy-tetrahydrodipicolinate synthase, chloroplastic)
- LOC110608508 (4-hydroxy-tetrahydrodipicolinate synthase, chloroplastic)

MapMan bin: Amino acid metabolism > aspartate group amino acid biosynthesis > aspartate-derived amino acids > lysine > hydroxy-tetrahydrodihydrodipicolinate synthase
Identifier: 4.2.2.3.1
Parent bin: Amino acid metabolism > aspartate group amino acid biosynthesis > aspartate-derived amino acids > lysine
